# D-Amino acid metabolism - Haematospirillum jordaniae
KEGG pathway hjo00470
Organism: Haematospirillum jordaniae (Prokaryotes > Bacteria > Alphaproteobacteria > Haematospirillum)
The steps and any description are KEGG's general ones. This genome's genes are matched to them by orthology.
Class: Metabolism > Metabolism of other amino acids

[Reactions]
L-Alanine <=> D-Alanine (R00401, EC 5.1.1.1). Catalysed by alanine racemase: AY555_05830.
D-Alanine => D-Alanyl-D-alanine. ATP + 2 D-Alanine <=> ADP + Orthophosphate + D-Alanyl-D-alanine (R01150, EC 6.3.2.4). Catalysed by D-alanine-D-alanine ligase: AY555_06090.
D-Glutamine => D-Glutamate. D-Glutamine + H2O <=> D-Glutamate + Ammonia (R01579, EC 3.5.1.2). Catalysed by glutaminase: AY555_10590; phosphoribosylformylglycinamidine synthase subunit PurQ / glutaminase: AY555_09550.
D-Glutamate => UDP-N-acetylmuramoyl-L-alanyl-D-glutamate. ATP + UDP-N-acetylmuramoyl-L-alanine + D-Glutamate <=> ADP + Orthophosphate + UDP-N-acetylmuramoyl-L-alanyl-D-glutamate (R02783, EC 6.3.2.9). Catalysed by UDP-N-acetylmuramoylalanine--D-glutamate ligase: AY555_06115.
L-Glutamate <=> D-Glutamate (R00260, EC 5.1.1.3). Catalysed by glutamate racemase: AY555_01530.
D-Phenylalanine => Phenylpyruvate. D-Phenylalanine + H2O + Quinone <=> Phenylpyruvate + Ammonia + Hydroquinone (R01374, EC 1.4.5.1). Catalysed by D-amino-acid dehydrogenase: AY555_07050, AY555_08040.
LL-2,6-Diaminoheptanedioate <=> meso-2,6-Diaminoheptanedioate (R02735, EC 5.1.1.7). Catalysed by diaminopimelate epimerase: AY555_03610.
meso-2,6-Diaminoheptanedioate => L-Lysine. meso-2,6-Diaminoheptanedioate <=> L-Lysine + CO2 (R00451, EC 4.1.1.20). Catalysed by diaminopimelate decarboxylase: AY555_03295.
